# RNA biosynthesis > transcriptional regulation > transcription factor (Trihelix)

Organism: Digitaria exilis
Source: MapMan bin assignment (PLAZA 5.0)

Genes assigned to this bin (25):
- Dexi7A01G0005640
- DexiUA01G0027940
- Dexi5B01G0025520
- Dexi7B01G0006550
- Dexi9A01G0038550
- Dexi3B01G0010170
- Dexi3A01G0010000
- Dexi1A01G0021980
- Dexi9A01G0038560
- Dexi9B01G0017830
- Dexi9A01G0018330
- Dexi7A01G0017910
- Dexi9B01G0037500
- Dexi7A01G0010520
- Dexi7A01G0014220
- Dexi7B01G0018560
- Dexi9B01G0048770
- Dexi7B01G0011350
- Dexi1B01G0000440
- Dexi1B01G0020590
- Dexi7B01G0014980
- Dexi9A01G0049330
- Dexi6B01G0015270
- Dexi7A01G0014110
- Dexi1A01G0000540

Identifier: 15.5.20
Parent bin: RNA biosynthesis > transcriptional regulation
